Methylglyoxal degradation in Methylophilus rhizosphaerae

Class: Secondary metabolite metabolism. Proteins placed by automatic annotation (unreviewed entries).

Sub-pathway: (R)-lactate from methylglyoxal
Step 1 of 2: lactoylglutathione lyase (EC 4.4.1.5). Genes: SAMN05192566_0621 (A0A1G9A0F1)
  (R)-S-lactoylglutathione = methylglyoxal + glutathione [RHEA:19069]
Step 2 of 2: hydroxyacylglutathione hydrolase (EC 3.1.2.6). Genes: gloB (SAMN05192566_0812, A0A1G9ATN1)
  an S-(2-hydroxyacyl)glutathione + H2O = a 2-hydroxy carboxylate + glutathione + H(+) [RHEA:21864]
